Butanoate metabolism in Peptoniphilus raoultii
Subsystem of 1776387.3 (emmamglass/ProbioticsAndWomensHealth), a genome-scale metabolic model of Peptoniphilus raoultii. It holds 4 reactions and 4 genes.
The model file names no subsystems; reactions are grouped by the subsystem or pathway that their identifiers have in BiGG, VMH, KEGG or MetaCyc, so a group may be only a fragment of its pathway.
Gene identifiers with a prefix, such as piv:NCTC13079_01324, appear to be sequence matches in KEGG and can belong to other species.

1. RXN-8889 (rxn25216_c), EC 2.8.3.-
   4-Hydroxybutanoate + Acetyl-CoA <=> 4-Hydroxybutyryl-CoA + Acetate  (cytosol)
   Genes: piv:NCTC13079_01324

2. (E)-Glutaconate CoA-transferase (rxn15439_c), EC 2.8.3.12
   (S)-2-Hydroxyglutarate + Acetyl-CoA <=> 2-Hydroxyglutaryl-CoA + Acetate  (cytosol)
   Genes: phar:NCTC13077_00175 or phar:NCTC13077_00174

3. rxn02527 (rxn02527_c), EC 1.1.1.-
   Butanal + NADH + H+ <=> n-Butanol + NAD  (cytosol)
   Genes: phar:NCTC13077_00213

4. ENZRXN-201-RXN (rxn19673_c), EC 1.1.1.-
   NADPH + H+ + Butanal <=> NADP + n-Butanol  (cytosol)
   Genes: phar:NCTC13077_00213